Organism: Actinokineospora UTMC 2448, genome GCF_024760565.1 (Actinomycetota); 2 of 9 orthologous groups of one pathway present.

- LpxA, Acyl-[acyl carrier protein]--UDP-N-acetylglucosamine O-acyltransferase (COG1043; EC 2.3.1.129): Actkin_RS30905 (WP_258905195.1, 212 aa)
  a (3R)-hydroxyacyl-[ACP] + UDP-N-acetyl-alpha-D-glucosamine = a UDP-3-O-[(3R)-3-hydroxyacyl]-N-acetyl-alpha-D-glucosamine + holo-[ACP]
- LpxP, Palmitoleoyl-ACP: Kdo2-lipid-IV acyltransferase (COG1560; EC 2.3.1.242): Actkin_RS09805 (WP_258906804.1, 295 aa)
  (9Z)-hexadecenoyl-[ACP] + alpha-Kdo-(2->4)-alpha-Kdo-(2->6)-lipid IVA (E. coli) = (9Z)-hexadecenoyl-(Kdo)2-lipid IVA (E. coli) + holo-[ACP]
Not found in this genome: LpxC (COG0774), LpxD (COG1044), LpxB (COG0763), LpxK (COG1663), KdsA (COG2877), KdsB (COG1212), KdtA (COG1519)

Pathway or system: Lipid A biosynthesis.
